Citric Acid Cycle in Sulfurimonas hongkongensis AST 10
Subsystem of EMBL GEMs Sulfurimonas hongkongensis AST 10, a genome-scale metabolic model of Sulfurimonas hongkongensis AST 10. It holds 10 reactions and 13 genes.
The model file names no subsystems; reactions are grouped by the subsystem or pathway that their identifiers have in BiGG, VMH, KEGG or MetaCyc, so a group may be only a fragment of its pathway.

1. Fumarase (FUM), EC 4.2.1.2
   Fumarate + H2O <-> L-Malate  (cytosol)
   Genes: WP_021288356.1 or (WP_021286365.1 and WP_021286366.1)

2. Malate dehydrogenase (MDH), EC 1.1.1.37
   L-Malate + NAD+ <-> H+ + NADH + Oxaloacetate  (cytosol)
   Genes: WP_021286362.1

3. Citrate synthase (CS), EC 2.3.3.3
   Acetyl-CoA + H2O + Oxaloacetate -> Citrate + CoA + H+  (cytosol)
   Genes: WP_021286800.1

4. ATP-Citrate lyase (ACITL), EC 4.1.3.6
   ATP + Citrate + CoA -> Acetyl-CoA + ADP + Oxaloacetate + Phosphate  (cytosol)
   Genes: WP_021287064.1 and WP_021287065.1

5. Aconitase (ACONT), EC 4.2.1.3
   Citrate <-> Isocitrate  (cytosol)
   Genes: WP_021288355.1

6. Aconitase (half-reaction B, Isocitrate hydro-lyase) (ACONTb), EC 4.2.1.3
   Cis-Aconitate + H2O <-> Isocitrate  (cytosol)
   Genes: WP_021288355.1

7. Isocitrate dehydrogenase (NADP) (ICDHyr), EC 1.1.1.42
   Isocitrate + NADP+ <-> 2-Oxoglutarate + CO2 + NADPH  (cytosol)
   Genes: WP_021286361.1

8. Ferredoxin oxidoreductase (OOR2)
   2-Oxoglutarate + CoA + Ferredoxin (oxidized form 4:2) -> CO2 + H+ + Succinyl-CoA + Ferredoxin (reduced form 4:2)  (cytosol)
   Genes: WP_021287261.1 and WP_021287262.1

9. Succinyl-CoA synthetase (ADP-forming) (SUCOAS), EC 6.2.1.5
   ATP + CoA + Succinate <-> ADP + Phosphate + Succinyl-CoA  (cytosol)
   Genes: WP_021286367.1 and WP_021286368.1

10. Aconitase (half-reaction A, Citrate hydro-lyase) (ACONTa), EC 4.2.1.3
   Citrate <-> Cis-Aconitate + H2O  (cytosol)
   Genes: WP_021288355.1

Genes: WP_021287064.1, WP_021287065.1, WP_021288355.1, WP_021286800.1, WP_021288356.1, WP_021286365.1, WP_021286366.1, WP_021286361.1, WP_021286362.1, WP_021287261.1, WP_021287262.1, WP_021286367.1, WP_021286368.1